One subsystem of AGORA2 Paenibacillus rubinfantis DSM 101191, a genome-scale metabolic model of Paenibacillus rubinfantis DSM 101191, version 2.01: 11 reactions and 8 genes.
Reactions are grouped by the subsystem they have in other AGORA2 strains.

reaction | equation | compartment | EC | gene rule | PMID
acyl-carrier protein synthase | apoprotein + Coenzyme A → acyl carrier protein + proton + adenosine 3,5-bismonophosphate(4-) | cytoplasm | 2.7.8.7 | BN3277_RS11145 | -
3-methyl-2-oxobutanoate hydroxymethyltransferase | 3-methyl-2-oxobutanoate + Water + 5,10-Methylenetetrahydrofolate → 2-Dehydropantoate + 5,6,7,8-Tetrahydrofolate | cytoplasm | 2.1.2.11 | BN3277_RS13075 | -
2 dehydropantoate 2 reductase | 2-Dehydropantoate + proton + Nicotinamide adenine dinucleotide phosphate - reduced ⇌ Nicotinamide adenine dinucleotide phosphate + (R)-Pantoate | cytoplasm | 1.1.1.169 | BN3277_RS15520 | -
pantothenate synthase | beta-alanine + ATP + (R)-Pantoate → AMP + proton + (R)-Pantothenate + Diphosphate | cytoplasm | 6.3.2.1 | BN3277_RS13070 | -
Pantothenate Kinase | ATP + (R)-Pantothenate → D-4-Phosphopantothenate + ADP + proton | cytoplasm | 2.7.1.33 | BN3277_RS00460 | -
Phosphopantothenate-Cysteine Ligase | D-4-Phosphopantothenate + ATP + L-cysteine → N-((R)-4-Phosphopantothenoyl)-L-cysteine + AMP + proton + Diphosphate | cytoplasm | 6.3.2.-, 6.3.2.5 | BN3277_RS14385 | -
Phosphopantothenoylcysteine Decarboxylase | N-((R)-4-Phosphopantothenoyl)-L-cysteine + proton → Carbon dioxide + Pantetheine 4-phosphate | cytoplasm | 4.1.1.36 | BN3277_RS14385 | -
Phosphopantetheine Adenylyltransferase (Ec 2.7.7.3) | ATP + proton + Pantetheine 4-phosphate → Dephospho-CoA + Diphosphate | cytoplasm | - | BN3277_RS19010 | -
Dephospho Coenzyme A Kinase | ATP + Dephospho-CoA → ADP + Coenzyme A + proton | cytoplasm | 2.7.1.24 | BN3277_RS20875 | -
ATP:Pantothenate 4-Phosphotransferase | ATP + pantetheine ⇌ ADP + proton + Pantetheine 4-phosphate | cytoplasm | 2.7.1.33 | BN3277_RS00460 | -
(R)-4-Phosphopantothenate:L-Cysteine Ligase Ec:6.3.2.5 | D-4-Phosphopantothenate + CTP + L-cysteine → N-((R)-4-Phosphopantothenoyl)-L-cysteine + CMP + proton + Diphosphate | cytoplasm | 6.3.2.5 | BN3277_RS14385 | -

Subsystem: CoA synthesis